Organism: Actinidia chinensis
Source: MapMan bin assignment (PLAZA 5.0)

Genes assigned to this bin (4):
Actinidia39079, Actinidia23375, Actinidia05041, Actinidia00104

MapMan bin: Protein biosynthesis > ribosome biogenesis > small ribosomal subunit (SSU) > SSU proteome > component RPS8
Identifier: 17.1.3.1.9
Parent bin: Protein biosynthesis > ribosome biogenesis > small ribosomal subunit (SSU) > SSU proteome
